L-valine degradation in Sphingobium chungbukense

Class: Amino-acid degradation. Proteins placed by automatic annotation (unreviewed entries).

Member: 3-hydroxyisobutyrate dehydrogenase (EC 1.1.1.31). Genes: YP76_24525 (A0A0M3AHQ2)
  3-hydroxy-2-methylpropanoate + NAD(+) = 2-methyl-3-oxopropanoate + NADH + H(+) [RHEA:17681]
